Pathway: Histidine metabolism - Solanum verrucosum
KEGG pathway sver00340
Organism: Solanum verrucosum (Eukaryotes > Plants > Eudicots > Nightshade family)
Projected from a reference pathway through KEGG orthologs, so not all of it need apply to this organism.
Only part of this genome's gene assignments is listed here.
Class: Metabolism > Amino acid metabolism

[Histidine biosynthesis, PRPP => histidine (module M00026, complete in this genome)]
Step 1: 5-Phospho-alpha-D-ribose 1-diphosphate <=> 1-(5-Phospho-D-ribosyl)-ATP. 1-(5-Phospho-D-ribosyl)-ATP + Diphosphate <=> ATP + 5-Phospho-alpha-D-ribose 1-diphosphate (R01071, EC 2.4.2.17). Catalysed by ATP phosphoribosyltransferase: 125815911.
Step 2: 1-(5-Phospho-D-ribosyl)-ATP => Phosphoribosyl-AMP. 1-(5-Phospho-D-ribosyl)-ATP + H2O <=> Phosphoribosyl-AMP + Diphosphate (R04035, EC 3.6.1.31). Catalysed by phosphoribosyl-AMP cyclohydrolase / phosphoribosyl-ATP pyrophosphohydrolase: 125828532.
Step 3: Phosphoribosyl-AMP => 5-(5-Phospho-D-ribosylaminoformimino)-1-(5-phosphoribosyl)-imidazole-4-carboxamide. Phosphoribosyl-AMP + H2O <=> 5-(5-Phospho-D-ribosylaminoformimino)-1-(5-phosphoribosyl)-imidazole-4-carboxamide (R04037, EC 3.5.4.19). Catalysed by phosphoribosyl-AMP cyclohydrolase / phosphoribosyl-ATP pyrophosphohydrolase: 125828532.
Step 4: 5-(5-Phospho-D-ribosylaminoformimino)-1-(5-phosphoribosyl)-imidazole-4-carboxamide => N-(5'-Phospho-D-1'-ribulosylformimino)-5-amino-1-(5''-phospho-D-ribosyl)-4-imidazolecarboxamide. Reaction R04640.
Step 5: N-(5'-Phospho-D-1'-ribulosylformimino)-5-amino-1-(5''-phospho-D-ribosyl)-4-imidazolecarboxamide => D-erythro-1-(Imidazol-4-yl)glycerol 3-phosphate. N-(5'-Phospho-D-1'-ribulosylformimino)-5-amino-1-(5''-phospho-D-ribosyl)-4-imidazolecarboxamide + L-Glutamine <=> D-erythro-1-(Imidazol-4-yl)glycerol 3-phosphate + 1-(5'-Phosphoribosyl)-5-amino-4-imidazolecarboxamide + L-Glutamate (R04558, EC 4.3.2.10). Catalysed by imidazole glycerol-phosphate synthase: 125840769.
Step 6: D-erythro-1-(Imidazol-4-yl)glycerol 3-phosphate => 3-(Imidazol-4-yl)-2-oxopropyl phosphate. Reaction R03457.
Step 7: 3-(Imidazol-4-yl)-2-oxopropyl phosphate <=> L-Histidinol phosphate. L-Histidinol phosphate + 2-Oxoglutarate <=> 3-(Imidazol-4-yl)-2-oxopropyl phosphate + L-Glutamate (R03243, EC 2.6.1.9). Catalysed by histidinol-phosphate aminotransferase: 125818667.
Step 8: L-Histidinol phosphate => L-Histidinol. L-Histidinol phosphate + H2O <=> L-Histidinol + Orthophosphate (R03013, EC 3.1.3.15). Catalysed by inositol-phosphate phosphatase / L-galactose 1-phosphate phosphatase / histidinol-phosphatase: 125816674.
Step 9: L-Histidinol => L-Histidinal. L-Histidinol + NAD+ <=> L-Histidinal + NADH + H+ (R03012, EC 1.1.1.23). Catalysed by histidinol dehydrogenase: 125836639.
Step 10: L-Histidinal => L-Histidine. L-Histidinal + H2O + NAD+ <=> L-Histidine + NADH + H+ (R01163, EC 1.1.1.23). Catalysed by histidinol dehydrogenase: 125836639.

[Further reactions]
L-Glutamate + L-Cysteine => gamma-L-Glutamyl-L-cysteine. ATP + L-Glutamate + L-Cysteine <=> ADP + Orthophosphate + gamma-L-Glutamyl-L-cysteine (R00894, EC 6.3.2.2). Catalysed by glutamate---cysteine ligase: 125826801.
Imidazole-4-acetaldehyde => Imidazole-4-acetate. Imidazole-4-acetaldehyde + NAD+ + H2O <=> Imidazole-4-acetate + NADH + H+ (R04065, EC 1.2.1.3). Catalysed by aldehyde dehydrogenase family 7 member A1: 125820620.
Carnosine => beta-Alanyl-N(pi)-methyl-L-histidine. S-Adenosyl-L-methionine + Carnosine <=> S-Adenosyl-L-homocysteine + beta-Alanyl-N(pi)-methyl-L-histidine (R02144, EC 2.1.1.22). Catalysed by carnosine N-methyltransferase: 125819675.

[Modules complete in this genome]
Histidine biosynthesis, PRPP => histidine (M00026)
